A KEGG organism pathway
Organism: Kribbella flavida (Prokaryotes > Bacteria > Actinomycetota > Kribbella)
Derived from the reference map by orthology, which does not show that the pathway is active here.

Genes:
Kfla_5055: glycosyl transferase family 4 [K02851; EC 2.7.8.33, 2.7.8.35]

Name of this pathway: O-Antigen repeat unit biosynthesis - Kribbella flavida
KEGG pathway kfl00542
Class: Metabolism > Glycan biosynthesis and metabolism

O-antigen is a repetitive glycan polymer synthesized as the most variable part in the lipopolysaccharide (LPS) biosynthesis (map00541). Structural diversity of O-antigen repeat units results from genetic diversity as summarized here for completely sequenced Escherichia coli genomes, many of which are for pathogenic strains.
